MapMan bin: Protein biosynthesis > ribosome biogenesis > large ribosomal subunit (LSU) > LSU processome > pre-60S ribosomal subunit nuclear assembly > regulatory GTPase (NUG2)
Species: Manihot esculenta
Database: MapMan bin assignment (MapMan store resource 540)
Identifier: 17.1.2.2.1.15
Parent bin: Protein biosynthesis > ribosome biogenesis > large ribosomal subunit (LSU) > LSU processome > pre-60S ribosomal subunit nuclear assembly

Genes assigned to this bin (2):
- LOC110601987 (nuclear/nucleolar GTPase 2)
- LOC110612086 (nuclear/nucleolar GTPase 2)
